AGORA2 Lactobacillus acidipiscis ACA DC 1533: Folate metabolism
Organism: Lactobacillus acidipiscis ACA DC 1533
12 reactions and 9 genes.
Reactions are grouped by the subsystem they have in other AGORA2 strains.

reaction | equation | compartment | EC | gene rule | PMID
alkaline phosphatase (Dihydroneopterin) | 7,8-dihydroneopterin 3-triphosphate(4-) + 3 H2O => Dihydroneopterin + 2 H+ + 3 phosphate | cytoplasm | 3.1.3.1 | Lacidipiscis_RS02260 | -
dihydrofolate synthase | ATP + Dihydropteroate + L-glutamate => ADP + 7,8-Dihydrofolate + H+ + phosphate | cytoplasm | 6.3.2.12 | Lacidipiscis_RS07415 and Lacidipiscis_RS07415 | -
dihydrofolate reductase | 7,8-Dihydrofolate + NADP+ <=> Folate + NADPH | cytoplasm | 1.5.1.3 | Lacidipiscis_RS08830 or Lacidipiscis_RS09415 | -
Dihydrofolate Reductase | 7,8-Dihydrofolate + H+ + NADPH <=> NADP+ + 5,6,7,8-Tetrahydrofolate | cytoplasm | 1.5.1.3 | Lacidipiscis_RS08830 or Lacidipiscis_RS09415 | -
TetrahydrofolateL-glutamate gamma-ligase (ADP-forming) | ATP + L-glutamate + 5,6,7,8-Tetrahydrofolate => ADP + H+ + phosphate + Tetrahydrofolyl-[Glu](2) | cytoplasm | 6.3.2.17 | Lacidipiscis_RS07415 and Lacidipiscis_RS07415 | -
Formate-Tetrahydrofolate Ligase | ATP + Formate + 5,6,7,8-Tetrahydrofolate => 10-Formyltetrahydrofolate + ADP + phosphate | cytoplasm | 6.3.2.17 | Lacidipiscis_RS01820 | -
Folylpolyglutamate Synthetase (10Fthf) | 10-Formyltetrahydrofolate + ATP + 4 L-glutamate => 10-formyltetrahydrofolate-[Glu](5) + ADP + 3 H2O + H+ + phosphate | cytoplasm | 6.3.2.17 | Lacidipiscis_RS07415 and Lacidipiscis_RS07415 | -
Methenyltetrahydrofolate Cyclohydrolase | H2O + 5,10-Methenyltetrahydrofolate <=> 10-Formyltetrahydrofolate + H+ | cytoplasm | 3.5.4.9 | Lacidipiscis_RS01820 or ((Lacidipiscis_RS10360 or Lacidipiscis_RS04235) and (Lacidipiscis_RS04235 or Lacidipiscis_RS10360)) | -
Formiminotetrahydrofolate Cyclodeaminase (Ec 4.3.1.4) | 5-Formiminotetrahydrofolate + 2 H+ <=> 5,10-Methenyltetrahydrofolate + Ammonium | cytoplasm | 3.2.1.18 | Lacidipiscis_RS04230 | -
Methylenetetrahydrofolate Dehydrogenase (NADP) | 5,10-Methylenetetrahydrofolate + NADP+ <=> 5,10-Methenyltetrahydrofolate + NADPH | cytoplasm | 1.5.1.5 | (Lacidipiscis_RS04235 or Lacidipiscis_RS10360) and (Lacidipiscis_RS04235 or Lacidipiscis_RS10360) | -
5-Formethyltetrahydrofolate Cyclo-Ligase | 5-formyltetrahydrofolate(2-) + ATP => ADP + 5,10-Methenyltetrahydrofolate + phosphate | cytoplasm | 6.3.3.2 | Lacidipiscis_RS09645 | -
methylenetetrahydrofolate reductase NADPH2 | 5-Methyltetrahydrofolate + NADP+ <=> 2 H+ + 5,10-Methylenetetrahydrofolate + NADPH | cytoplasm | 1.5.1.20 | - | -

Genes: Lacidipiscis_RS02260, Lacidipiscis_RS08830, Lacidipiscis_RS09415, Lacidipiscis_RS07415, Lacidipiscis_RS04230, Lacidipiscis_RS09645, Lacidipiscis_RS01820, Lacidipiscis_RS10360, Lacidipiscis_RS04235